# External stimuli response > light > UV-A/blue light

Organism: Solanum lycopersicum
Source: MapMan bin assignment (PLAZA 5.0)

External stimuli response > light > UV-A/blue light > cryptochrome-mediated photoperception (26):
bHLH1, CRY1a, Cry1b, CRY2, Cry3, LOC101248211, LOC101248972, LOC101251469, LOC101252363, LOC101252729, LOC101254201, LOC101257162, LOC101257639, LOC101258849, LOC101258908, LOC101261258, LOC101262401, LOC101263721, LOC101264052, LOC101266900, LOC101268319, Solyc03g119390.4, Solyc04g005220.3, Solyc09g057710.4, Solyc11g068380.1,
Solyc11g068390.1

External stimuli response > light > UV-A/blue light > phototropin-mediated photoperception (8):
- LOC101267506 (protein PHYTOCHROME KINASE SUBSTRATE 3)
- LOC101252996 (protein PHYTOCHROME KINASE SUBSTRATE 3)
- Solyc06g053730.1
- LOC101263562 (protein PHYTOCHROME KINASE SUBSTRATE 4)
- PHOT1 (phototropin-1)
- PHOT2 (phototropin-2)
- LOC101264929 (protein PHYTOCHROME KINASE SUBSTRATE 1)
- LOC101259171 (root phototropism protein 2)

External stimuli response > light > UV-A/blue light > zeitlupe-mediated photoperception (4):
- LOC101255788 (protein GIGANTEA)
- LOC101258346 (protein GIGANTEA-like)
- Solyc01g005300.4
- Solyc07g017750.4

External stimuli response > light > UV-A/blue light > PLP-mediated photoperception (2):
LLP, LOC101255122

Identifier: 26.1.2
Parent bin: External stimuli response > light
Child terms with annotated genes: External stimuli response > light > UV-A/blue light > cryptochrome-mediated photoperception (26); External stimuli response > light > UV-A/blue light > phototropin-mediated photoperception (8); External stimuli response > light > UV-A/blue light > zeitlupe-mediated photoperception (4); External stimuli response > light > UV-A/blue light > PLP-mediated photoperception (2)
